AMP biosynthesis via de novo pathway in Mesoplasma coleopterae

Class: Purine metabolism. Proteins placed by automatic annotation (unreviewed entries).

Sub-pathway: AMP from IMP
Step 1 of 2: adenylosuccinate synthase (EC 6.3.4.4). Genes: purA (MCOLE_v1c00850, A0A2K8P380)
  IMP + L-aspartate + GTP = N(6)-(1,2-dicarboxyethyl)-AMP + GDP + phosphate + 2 H(+) [RHEA:15753]
Step 2 of 2: adenylosuccinate lyase (EC 4.3.2.2). Genes: purB (MCOLE_v1c00860, A0A2K8P1H2)
  N(6)-(1,2-dicarboxyethyl)-AMP = fumarate + AMP [RHEA:16853]
  (2S)-2-[5-amino-1-(5-phospho-beta-D-ribosyl)imidazole-4-carboxamido]succinate = 5-amino-1-(5-phospho-beta-D-ribosyl)imidazole-4-carboxamide + fumarate [RHEA:23920]
